Pathway: Propanoate metabolism - Rhodococcus ruber
KEGG pathway rrz00640
Organism: Rhodococcus ruber (Prokaryotes > Bacteria > Actinomycetota > Rhodococcus)
Projected from a reference pathway through KEGG orthologs, so not all of it need apply to this organism.
Class: Metabolism > Carbohydrate metabolism

Propanoyl-CoA metabolism, propanoyl-CoA => succinyl-CoA (module M00741, complete in this genome):
Step 1: Propanoyl-CoA => (S)-Methylmalonyl-CoA. ATP + Propanoyl-CoA + HCO3- <=> ADP + Orthophosphate + (S)-Methylmalonyl-CoA (R01859, EC 6.4.1.3). Catalysed by acetyl-CoA/propionyl-CoA/long-chain acyl-CoA carboxylase, biotin carboxylase, biotin carboxyl carrier protein: CS378_06915; acetyl-CoA/propionyl-CoA carboxylase carboxyl transferase subunit: CS378_05520; propionyl-CoA/long-chain acyl-CoA carboxylase carboxyl transferase subunit: CS378_06870; acyl-CoA carboxylase epsilon subunit: CS378_06875.
Step 2: (S)-Methylmalonyl-CoA <=> (R)-Methylmalonyl-CoA. (R)-Methylmalonyl-CoA <=> (S)-Methylmalonyl-CoA (R02765, EC 5.1.99.1). Catalysed by methylmalonyl-CoA/ethylmalonyl-CoA epimerase: mce (CS378_00025), CS378_11495, CS378_16830.
Step 3: (R)-Methylmalonyl-CoA <=> Succinyl-CoA (R00833, EC 5.4.99.2). Catalysed by methylmalonyl-CoA mutase: mutA (CS378_03220), CS378_03225.

Further reactions:
  Propanoyl-CoA <=> Propenoyl-CoA. Propanoyl-CoA + Oxygen <=> Propenoyl-CoA + Hydrogen peroxide (R12356, EC 1.3.3.6). Catalysed by acyl-CoA oxidase: CS378_08695.
  Propenoyl-CoA <=> 3-Hydroxypropionyl-CoA. 3-Hydroxypropionyl-CoA <=> Propenoyl-CoA + H2O (R03045, EC 4.2.1.17). Catalysed by enoyl-CoA hydratase: CS378_06125, CS378_25015; 3-hydroxyacyl-CoA dehydrogenase / enoyl-CoA hydratase / 3-hydroxybutyryl-CoA epimerase: CS378_18335.
  3-Oxopropanoate => Acetyl-CoA. 3-Oxopropanoate + CoA + NAD+ <=> Acetyl-CoA + CO2 + NADH + H+ (R00705, EC 1.2.1.18, 1.2.1.27). Catalysed by malonate-semialdehyde dehydrogenase (acetylating) / methylmalonate-semialdehyde dehydrogenase: mmsA (CS378_24995).
  3-Oxopropanoate => Acetyl-CoA. 3-Oxopropanoate + CoA + NADP+ <=> Acetyl-CoA + CO2 + NADPH + H+ (R00706, EC 1.2.1.18). Catalysed by malonate-semialdehyde dehydrogenase (acetylating) / methylmalonate-semialdehyde dehydrogenase: mmsA.
  (Z)-But-2-ene-1,2,3-tricarboxylate <=> (2S,3R)-3-Hydroxybutane-1,2,3-tricarboxylate. (2S,3R)-3-Hydroxybutane-1,2,3-tricarboxylate <=> (Z)-But-2-ene-1,2,3-tricarboxylate + H2O (R04425, EC 4.2.1.99). Catalysed by aconitate hydratase A / 2-methylisocitrate dehydratase: acnA (CS378_03135).
  (2S,3R)-3-Hydroxybutane-1,2,3-tricarboxylate <=> Succinate. (2S,3R)-3-Hydroxybutane-1,2,3-tricarboxylate <=> Pyruvate + Succinate (R00409, EC 4.1.3.30). Catalysed by isocitrate/methylisocitrate lyase: CS378_09250.
  Propanoyl-CoA <=> Propionyladenylate. Propionyladenylate + CoA <=> AMP + Propanoyl-CoA (R00926, EC 6.2.1.1, 6.2.1.17). Catalysed by acetyl-CoA synthetase: CS378_01320, CS378_04435, CS378_10800, CS378_10925, acs (CS378_18840); propionyl-CoA synthetase: prpE (CS378_21475).
  Propionyladenylate <=> Propanoate. ATP + Propanoate <=> Diphosphate + Propionyladenylate (R01354, EC 6.2.1.1, 6.2.1.17). Catalysed by acetyl-CoA synthetase: CS378_01320, CS378_04435, CS378_10800, CS378_10925, acs; propionyl-CoA synthetase: prpE.
  Propanoyl phosphate <=> Propanoyl-CoA. Propanoyl-CoA + Orthophosphate <=> Propanoyl phosphate + CoA (R00921, EC 2.3.1.8). Catalysed by phosphate acetyltransferase: CS378_09625.
  Thiamin diphosphate + 2-Oxobutanoate => 2-(alpha-Hydroxypropyl)thiamine diphosphate. 2-Oxobutanoate + Thiamin diphosphate <=> 2-(alpha-Hydroxypropyl)thiamine diphosphate + CO2 (R10996, EC 1.2.4.4). Catalysed by 2-oxoisovalerate dehydrogenase E1 component subunit alpha: pdhA (CS378_24940); 2-oxoisovalerate dehydrogenase E1 component subunit beta: CS378_24935; 2-oxoisovalerate dehydrogenase E1 component: CS378_12200.
  2-(alpha-Hydroxypropyl)thiamine diphosphate + Enzyme N6-(lipoyl)lysine <=> Enzyme N6-(S-propyldihydrolipoyl)lysine + Thiamin diphosphate (R10997, EC 1.2.4.4). Catalysed by 2-oxoisovalerate dehydrogenase E1 component subunit alpha: pdhA; 2-oxoisovalerate dehydrogenase E1 component subunit beta: CS378_24935; 2-oxoisovalerate dehydrogenase E1 component: CS378_12200.
  Enzyme N6-(S-propyldihydrolipoyl)lysine => Enzyme N6-(dihydrolipoyl)lysine + Propanoyl-CoA. Propanoyl-CoA + Enzyme N6-(dihydrolipoyl)lysine <=> CoA + Enzyme N6-(S-propyldihydrolipoyl)lysine (R10998, EC 2.3.1.168). Catalysed by 2-oxoisovalerate dehydrogenase E2 component (dihydrolipoyl transacylase): CS378_24930.
  Enzyme N6-(dihydrolipoyl)lysine => Enzyme N6-(lipoyl)lysine. Enzyme N6-(dihydrolipoyl)lysine + NAD+ <=> Enzyme N6-(lipoyl)lysine + NADH + H+ (R07618, EC 1.8.1.4). Catalysed by dihydrolipoyl dehydrogenase: lpdA (CS378_09335), lpdA (CS378_11970).
  Propanoate <=> Propanoyl phosphate. ATP + Propanoate <=> ADP + Propanoyl phosphate (R01353, EC 2.7.2.1). Catalysed by acetate kinase: CS378_09620.
  Propenoyl-CoA => Propanoyl-CoA. Propanoyl-CoA + NADP+ <=> Propenoyl-CoA + NADPH + H+ (R00919, EC 1.3.1.-). Catalysed by acrylyl-CoA reductase (NADPH): CS378_13335.
  beta-Alanine <=> 3-Oxopropanoate. beta-Alanine + 2-Oxoglutarate <=> 3-Oxopropanoate + L-Glutamate (R00908, EC 2.6.1.19). Catalysed by 4-aminobutyrate aminotransferase / (S)-3-amino-2-methylpropionate transaminase / 5-aminovalerate transaminase: gabT (CS378_11255), gabT (CS378_15735).
  Acetyl-CoA => Malonyl-CoA. ATP + Acetyl-CoA + HCO3- <=> ADP + Orthophosphate + Malonyl-CoA (R00742, EC 6.4.1.2). Catalysed by acetyl-CoA carboxylase biotin carboxyl carrier protein: CS378_06645; acetyl-CoA/propionyl-CoA/long-chain acyl-CoA carboxylase, biotin carboxylase, biotin carboxyl carrier protein: CS378_06915; acetyl-CoA/propionyl-CoA carboxylase carboxyl transferase subunit: CS378_05520.
  (S)-Methylmalonate semialdehyde => Propanoyl-CoA. (S)-Methylmalonate semialdehyde + CoA + NAD+ <=> Propanoyl-CoA + CO2 + NADH + H+ (R00935, EC 1.2.1.27). Catalysed by malonate-semialdehyde dehydrogenase (acetylating) / methylmalonate-semialdehyde dehydrogenase: mmsA.
  Succinate <=> Succinyl-CoA. ATP + Succinate + CoA <=> ADP + Orthophosphate + Succinyl-CoA (R00405, EC 6.2.1.5). Catalysed by succinyl-CoA synthetase alpha subunit: CS378_21910; succinyl-CoA synthetase beta subunit: CS378_21905.
  2-Hydroxybutanoic acid <=> 2-Oxobutanoate. 2-Hydroxybutanoic acid + NAD+ <=> 2-Oxobutanoate + NADH + H+ (R01000, EC 1.1.1.27). Catalysed by L-lactate dehydrogenase: CS378_02120.

Modules complete in this genome:
  Propanoyl-CoA metabolism, propanoyl-CoA => succinyl-CoA (M00741)
